Organism: Carica papaya
Source: MapMan bin assignment (PLAZA 5.0)

Biosynthesis (11):
Cpa.g.sc179.27, Cpa.g.sc18.250, Cpa.g.sc22.75, Cpa.g.sc25.128, Cpa.g.sc26.220, Cpa.g.sc28.58, Cpa.g.sc43.30, Cpa.g.sc458.2, Cpa.g.sc458.4, Cpa.g.sc69.58, Cpa.g.sc89.71

Perception and signal transduction (2):
Cpa.g.sc25.146, Cpa.g.sc19.214

Conjugation and degradation (4):
Cpa.g.sc13.129, Cpa.g.sc1483.1, Cpa.g.sc5.48, Cpa.g.sc99.38

MapMan bin: Phytohormone action > jasmonic acid
Identifier: 11.7
Parent bin: Phytohormone action
Child terms with annotated genes: Phytohormone action > jasmonic acid > biosynthesis (11); Phytohormone action > jasmonic acid > perception and signal transduction (2); Phytohormone action > jasmonic acid > conjugation and degradation (4)
